S-adenosyl-L-methionine biosynthesis in Thermomonospora cellulosilytica

Class: Amino-acid biosynthesis. Proteins placed by automatic annotation (unreviewed entries).

Sub-pathway: S-adenosyl-L-methionine from L-methionine
Step 1 of 1: methionine adenosyltransferase (EC 2.5.1.6). Genes: metK (HNR21_005480, A0A7W3RAN5)
  L-methionine + ATP + H2O = S-adenosyl-L-methionine + phosphate + diphosphate [RHEA:21080]
